# Amino sugar and nucleotide sugar metabolism - Francisella marina
KEGG pathway fmi00520
Organism: Francisella marina (Prokaryotes > Bacteria > other Gammaproteobacteria > Francisella)
Projected from a reference pathway through KEGG orthologs, so not all of it need apply to this organism.
Class: Metabolism > Glycan biosynthesis and metabolism

UDP-MurNAc biosynthesis, Fru-6P => UDP-MurNAc (module M00995, complete in this genome)
Step 1: D-Fructose 6-phosphate => D-Glucosamine 6-phosphate. L-Glutamine + D-Fructose 6-phosphate <=> L-Glutamate + D-Glucosamine 6-phosphate (R00768, EC 2.6.1.16). Catalysed by glutamine---fructose-6-phosphate transaminase (isomerizing): glmS (F0R74_00790), F0R74_04335.
Step 2: D-Glucosamine 6-phosphate <=> alpha-D-Glucosamine 1-phosphate. alpha-D-Glucosamine 1-phosphate <=> D-Glucosamine 6-phosphate (R02060, EC 5.4.2.10). Catalysed by phosphoglucosamine mutase: F0R74_07515.
Step 3: alpha-D-Glucosamine 1-phosphate => N-Acetyl-alpha-D-glucosamine 1-phosphate. Acetyl-CoA + alpha-D-Glucosamine 1-phosphate <=> CoA + N-Acetyl-alpha-D-glucosamine 1-phosphate (R05332, EC 2.3.1.157). Catalysed by bifunctional UDP-N-acetylglucosamine pyrophosphorylase / glucosamine-1-phosphate N-acetyltransferase: glmU (F0R74_00785).
Step 4: N-Acetyl-alpha-D-glucosamine 1-phosphate => UDP-N-acetyl-alpha-D-glucosamine. UTP + N-Acetyl-alpha-D-glucosamine 1-phosphate <=> Diphosphate + UDP-N-acetyl-alpha-D-glucosamine (R00416, EC 2.7.7.23). Catalysed by bifunctional UDP-N-acetylglucosamine pyrophosphorylase / glucosamine-1-phosphate N-acetyltransferase: glmU.
Step 5: UDP-N-acetyl-alpha-D-glucosamine => UDP-N-acetyl-3-(1-carboxyvinyl)-D-glucosamine. Phosphoenolpyruvate + UDP-N-acetyl-alpha-D-glucosamine <=> UDP-N-acetyl-3-(1-carboxyvinyl)-D-glucosamine + Orthophosphate (R00660, EC 2.5.1.7). Catalysed by UDP-N-acetylglucosamine 1-carboxyvinyltransferase: F0R74_00630.
Step 6: UDP-N-acetyl-3-(1-carboxyvinyl)-D-glucosamine => UDP-N-acetylmuramate. UDP-N-acetylmuramate + NAD+ <=> UDP-N-acetyl-3-(1-carboxyvinyl)-D-glucosamine + NADH + H+ (R03191, EC 1.3.1.98). Catalysed by UDP-N-acetylmuramate dehydrogenase: murB (F0R74_00635). Alternatively: UDP-N-acetylmuramate + NADP+ <=> UDP-N-acetyl-3-(1-carboxyvinyl)-D-glucosamine + NADPH + H+ (R03192, EC 1.3.1.98). Catalysed by UDP-N-acetylmuramate dehydrogenase: murB.

UDP-Glc biosynthesis, Glc => UDP-Glc (module M00549, complete in this genome)
Step 1: alpha-D-Glucose => alpha-D-Glucose 6-phosphate. ATP + alpha-D-Glucose <=> ADP + alpha-D-Glucose 6-phosphate (R01786, EC 2.7.1.2). Catalysed by glucokinase: glk (F0R74_00675); glucokinase: F0R74_01465, F0R74_01470, F0R74_03570.
Step 2: alpha-D-Glucose 6-phosphate <=> D-Glucose 1-phosphate. D-Glucose 1-phosphate <=> alpha-D-Glucose 6-phosphate (R00959, EC 5.4.2.2). Catalysed by phosphoglucomutase: F0R74_00985.
Step 3: D-Glucose 1-phosphate <=> UDP-glucose. UTP + D-Glucose 1-phosphate <=> Diphosphate + UDP-glucose (R00289, EC 2.7.7.9). Catalysed by UTP--glucose-1-phosphate uridylyltransferase: galU (F0R74_02520).

GDP-Man biosynthesis, Fru-6P => GDP-Man (module M01000, complete in this genome)
Step 1: D-Fructose 6-phosphate <=> D-Mannose 6-phosphate. D-Mannose 6-phosphate <=> D-Fructose 6-phosphate (R00772, EC 5.3.1.8). Catalysed by mannose-6-phosphate isomerase: F0R74_00435.
Step 2: D-Mannose 6-phosphate <=> D-Mannose 1-phosphate (R01818, EC 5.4.2.8). Catalysed by phosphomannomutase: F0R74_05895.
Step 3: D-Mannose 1-phosphate <=> GDP-mannose. GTP + D-Mannose 1-phosphate <=> Diphosphate + GDP-mannose (R00885, EC 2.7.7.13). Catalysed by mannose-1-phosphate guanylyltransferase: F0R74_06075.

UDP-Gal biosynthesis, Gal => UDP-Gal (module M00554, complete in this genome)
Step 1: alpha-D-Galactose => alpha-D-Galactose 1-phosphate. ATP + alpha-D-Galactose <=> ADP + alpha-D-Galactose 1-phosphate (R01092, EC 2.7.1.6). Catalysed by galactokinase: galK (F0R74_02655).
Step 2: alpha-D-Galactose 1-phosphate <=> UDP-alpha-D-galactose. UDP-glucose + alpha-D-Galactose 1-phosphate <=> D-Glucose 1-phosphate + UDP-alpha-D-galactose (R00955, EC 2.7.7.12). Catalysed by UDPglucose--hexose-1-phosphate uridylyltransferase: F0R74_02660.

Further reactions
  1,6-Anhydro-N-acetyl-beta-muramate => N-Acetylmuramic acid 6-phosphate. ATP + 1,6-Anhydro-N-acetyl-beta-muramate + H2O <=> ADP + N-Acetylmuramic acid 6-phosphate (R12755, EC 2.7.1.170). Catalysed by anhydro-N-acetylmuramic acid kinase: F0R74_05415.
  UDP-glucose <=> UDP-alpha-D-galactose (R00291, EC 5.1.3.2). Catalysed by UDP-glucose 4-epimerase: F0R74_04790, galE (F0R74_04850).
  Chitin => N-Acetyl-D-glucosamine. Chitin + H2O <=> N-Acetyl-D-glucosamine + Chitin (R01206, EC 3.2.1.14). Catalysed by chitinase: F0R74_01515, F0R74_01530, F0R74_06400, F0R74_08205.
  N-Acetyl-D-glucosamine 6-phosphate => D-Glucosamine 6-phosphate. N-Acetyl-D-glucosamine 6-phosphate + H2O <=> D-Glucosamine 6-phosphate + Acetate (R02059, EC 3.5.1.25). Catalysed by N-acetylglucosamine-6-phosphate deacetylase: nagA (F0R74_05780).
  Chitin => Chitobiose. Chitin + H2O <=> Chitobiose + Chitin (R02334, EC 3.2.1.14). Catalysed by chitinase: F0R74_01515, F0R74_01530, F0R74_06400, F0R74_08205.
  Chitobiose => N-Acetyl-D-glucosamine. Chitobiose + H2O <=> 2 N-Acetyl-D-glucosamine (R00022, EC 3.2.1.52). Catalysed by beta-N-acetylhexosaminidase: F0R74_03595; hexosaminidase: F0R74_04325.
  N-Acetylmuramic acid 6-phosphate <=> N-Acetyl-D-glucosamine 6-phosphate. (R)-Lactate + N-Acetyl-D-glucosamine 6-phosphate <=> N-Acetylmuramic acid 6-phosphate + H2O (R08555, EC 4.2.1.126). Catalysed by N-acetylmuramic acid 6-phosphate etherase: murQ (F0R74_06425).
  alpha-D-Glucose 6-phosphate <=> beta-D-Fructose 6-phosphate (R02740, EC 5.3.1.9). Catalysed by glucose-6-phosphate isomerase: F0R74_01800.
  alpha-D-Glucose 6-phosphate <=> D-Fructose 6-phosphate (R13199, EC 5.3.1.9). Catalysed by glucose-6-phosphate isomerase: F0R74_01800.
  D-Glucose 1-phosphate <=> ADP-glucose. ATP + D-Glucose 1-phosphate <=> Diphosphate + ADP-glucose (R00948, EC 2.7.7.27). Catalysed by glucose-1-phosphate adenylyltransferase: glgC (F0R74_00990).
  D-Glucose 1-phosphate <=> CDP-glucose. CTP + D-Glucose 1-phosphate <=> Diphosphate + CDP-glucose (R00956, EC 2.7.7.33). Catalysed by glucose-1-phosphate cytidylyltransferase: rfbF (F0R74_08685).
  D-Glucose 1-phosphate => dTDP-glucose. dTTP + D-Glucose 1-phosphate <=> Diphosphate + dTDP-glucose (R02328, EC 2.7.7.24). Catalysed by glucose-1-phosphate thymidylyltransferase: rfbA (F0R74_06060).
  D-Fructose => D-Fructose 6-phosphate. ATP + D-Fructose <=> ADP + D-Fructose 6-phosphate (R00760, EC 2.7.1.4). Catalysed by fructokinase: F0R74_01675.

Modules complete in this genome
  UDP-Glc biosynthesis, Glc => UDP-Glc (M00549)
  UDP-Gal biosynthesis, Gal => UDP-Gal (M00554)
  UDP-GlcNAc biosynthesis, prokaryotes, Fru-6P => UDP-GlcNAc (M00909)
  UDP-MurNAc biosynthesis, Fru-6P => UDP-MurNAc (M00995)
  GDP-Man biosynthesis, Fru-6P => GDP-Man (M01000)
